Selenocysteinyl-tRNA(Sec) biosynthesis in Haloferax elongans ATCC BAA-1513

Class: Aminoacyl-tRNA biosynthesis. Proteins placed by automatic annotation (unreviewed entries).

Sub-pathway: L-seryl-tRNA(Sec) from L-serine and tRNA(Sec)
Step 1 of 1: serine--tRNA ligase (EC 6.1.1.11). Genes: serS (C453_17739, M0HDS5)
  tRNA(Sec) + L-serine + ATP = L-seryl-tRNA(Sec) + AMP + diphosphate + H(+) [RHEA:42580]
  tRNA(Ser) + L-serine + ATP = L-seryl-tRNA(Ser) + AMP + diphosphate + H(+) [RHEA:12292]
